Glycerol degradation via glycerol kinase pathway in Liquorilactobacillus mali KCTC 3596 = DSM 20444

Class: Polyol metabolism. Proteins placed by automatic annotation (unreviewed entries).

Sub-pathway: sn-glycerol 3-phosphate from glycerol
Step 1 of 1: glycerol kinase (EC 2.7.1.30). Genes: glpK (FD00_GL001242, J1F3G4), glpK (FD00_GL001263, A0A0R2EF88)
  glycerol + ATP = sn-glycerol 3-phosphate + ADP + H(+) [RHEA:21644]
